Entner-Doudoroff pathway in Cognatishimia maritima

Class: Carbohydrate metabolism. Proteins placed by automatic annotation (unreviewed entries).

Member: phosphogluconate dehydratase (EC 4.2.1.12). Genes: edd (SAMN04488044_2960, A0A1M5UU63)
  6-phospho-D-gluconate = 2-dehydro-3-deoxy-6-phospho-D-gluconate + H2O [RHEA:17277]
